A KEGG organism pathway
Organism: Thalassomonas viridans (Prokaryotes > Bacteria > other Gammaproteobacteria > Thalassomonas)
Projected from a reference pathway through KEGG orthologs, so not all of it need apply to this organism.

[Reactions]
* L-Selenocysteine => L-Alanine + Hydrogen selenide. L-Selenocysteine + Reduced acceptor <=> Hydrogen selenide + L-Alanine + Acceptor (R03599, EC 4.4.1.16). Catalysed by cysteine desulfurase / selenocysteine lyase: sufS (SG34_009210), SG34_022635, SG34_030950.
* Hydrogen selenide => Selenophosphoric acid. ATP + Hydrogen selenide + H2O <=> AMP + Selenophosphoric acid + Orthophosphate (R03595, EC 2.7.9.3). Catalysed by selenide, water dikinase: selD (SG34_020885).
* Selenate => Adenylyl selenate. ATP + Selenate <=> Diphosphate + Adenylyl selenate (R04929, EC 2.7.7.4). Catalysed by sulfate adenylyltransferase subunit 1: cysN (SG34_021470); sulfate adenylyltransferase subunit 2: cysD (SG34_021475); sulfate adenylyltransferase: SG34_031285.
* L-Selenocysteine => L-Selenocystathionine. O-Phosphorylhomoserine + L-Selenocysteine <=> L-Selenocystathionine + Orthophosphate (R04944, EC 2.5.1.48). Catalysed by cystathionine gamma-synthase: metB (SG34_026185).
* L-Selenocystathionine => Selenohomocysteine. L-Selenocystathionine + H2O <=> Selenohomocysteine + Ammonia + Pyruvate (R04941, EC 4.4.1.13). Catalysed by cysteine-S-conjugate beta-lyase: SG34_011320, SG34_017220; cysteine-S-conjugate beta-lyase: SG34_033525.
* Selenohomocysteine => L-Selenomethionine. Selenohomocysteine + 5-Methyltetrahydropteroyltri-L-glutamate <=> L-Selenomethionine + Tetrahydropteroyltri-L-glutamate (R09365, EC 2.1.1.13, 2.1.1.14). Catalysed by 5-methyltetrahydrofolate--homocysteine methyltransferase: metH (SG34_005640); 5-methyltetrahydropteroyltriglutamate--homocysteine methyltransferase: metE (SG34_025355).
* L-Selenomethionine => Methaneselenol. L-Selenomethionine + H2O <=> Methaneselenol + Ammonia + 2-Oxobutanoate (R04770, EC 4.4.1.11). Catalysed by methionine-gamma-lyase: megL (SG34_006675), SG34_031800.
* L-Selenomethionine => Selenomethionyl-tRNA(Met). ATP + L-Selenomethionine + tRNA(Met) <=> AMP + Diphosphate + Selenomethionyl-tRNA(Met) (R04773, EC 6.1.1.10). Catalysed by methionyl-tRNA synthetase: metG (SG34_016955).
* L-Selenocysteine => L-Selenocystathionine. O-Succinyl-L-homoserine + L-Selenocysteine <=> L-Selenocystathionine + Succinate (R04946, EC 2.5.1.48). Catalysed by cystathionine gamma-synthase: metB.
* Selenite => Hydrogen selenide. Hydrogen selenide + 3 NADP+ + 3 H2O <=> Selenite + 3 NADPH + 5 H+ (R03596, EC 1.8.1.9). Catalysed by thioredoxin reductase (NADPH): SG34_003920, trxB (SG34_015490).
* Methylselenic acid => Methaneselenol. 2 NADPH + 2 H+ + Methylselenic acid <=> 2 NADP+ + 2 H2O + Methaneselenol (R09372, EC 1.8.1.9). Catalysed by thioredoxin reductase (NADPH): SG34_003920, trxB.

The pathway described above: Selenocompound metabolism - Thalassomonas viridans
KEGG pathway tvd00450
Class: Metabolism > Metabolism of other amino acids
